Gut microbiome atlas model msp_0487: Glycerophospholipid metabolism
Organism: unclassified Clostridiales 5 (metagenomic species pangenome msp_0487)
10 reactions.
The model file names no subsystems; reactions are grouped by the subsystem or pathway that their identifiers have in BiGG, VMH, KEGG or MetaCyc, so a group may be only a fragment of its pathway.

- H2O + Glycerophosphocholine -> Glycerol-3-phosphate + Choline in the cytosol. sn-Glycero-3-phosphocholine glycerophosphohydrolase (EC 3.1.4.2, 3.1.4.46), no gene assigned.
- FAD + Glycerol-3-phosphate <-> Glycerone-phosphate + FADH2 in the cytosol. sn-Glycerol-3-phosphate:(acceptor) 2-oxidoreductase (EC 1.1.99.5), no gene assigned.
- NADH + H+ + Glycerone-phosphate -> NAD + Glycerol-3-phosphate in the cytosol. sn-Glycerol-3-phosphate:NAD+ 2-oxidoreductase (EC 1.1.1.8, 1.1.1.94, 1.1.1.261), no gene assigned.
- Glycerol-3-phosphate + CDP-diacylglycerol -> CMP + Phosphatidylglycerophosphate in the cytosol. CDPdiacylglycerol:sn-glycerol-3-phosphate 3-phosphatidyltransferase (EC 2.7.8.5), no gene assigned.
- NADPH + H+ + Glycerone-phosphate -> NADP + Glycerol-3-phosphate in the cytosol. sn-Glycerol-3-phosphate:NADP+ 2-oxidoreductase (EC 1.1.1.261, 1.1.1.94), no gene assigned.
- H2O + Glycerophosphoethanolamine -> Glycerol-3-phosphate + Aminoethanol in the cytosol. sn-Glycero-3-phosphoethanolamine glycerophosphohydrolase (EC 3.1.4.2, 3.1.4.46), no gene assigned.
- CTP + 1,2-diacyl-sn-glycerol 3-phosphate <-> PPi + CDP-diacylglycerol in the cytosol. CTP:phosphatidate cytidyltransferase (EC 2.7.7.41), no gene assigned.
- CDP-diacylglycerol + Phosphatidylglycerol -> CMP + Cardiolipin in the cytosol. rxn06081 (EC 2.7.8.-), no gene assigned.
- 2 Phosphatidylglycerol <-> Glycerol + Cardiolipin in the cytosol. cardiolipin synthase (EC 2.7.8.-), no gene assigned.
- NADPH + H+ + Acylglycerone phosphate -> NADP + 1-Acyl-sn-glycerol 3-phosphate in the cytosol. rxn06233 (EC 1.1.1.101), no gene assigned.